A KEGG organism pathway
Organism: Neisseria dentiae (Prokaryotes > Bacteria > Betaproteobacteria > Neisseria)
Genes are placed on KEGG's reference pathway by orthology. The organism may not use every step.

Genes:
  H3L92_11075: D-alanine--D-alanine ligase [K01921; EC 6.3.2.4]
  alr (H3L92_01250): alanine racemase [K01775; EC 5.1.1.1]
  H3L92_11115: UDP-N-acetylmuramoyl-tripeptide--D-alanyl-D-alanine ligase [K01929; EC 6.3.2.10]
  H3L92_11110: phospho-N-acetylmuramoyl-pentapeptide-transferase [K01000; EC 2.7.8.13]
  murG (H3L92_11085): undecaprenyldiphospho-muramoylpentapeptide beta-N-acetylglucosaminyltransferase [K02563; EC 2.4.1.227]

The pathway described above: Vancomycin resistance - Neisseria dentiae
KEGG pathway ndn01502
Class: Human Diseases > Drug resistance: antimicrobial
